Organism: Thermocrinis albus DSM 14484. Proteins placed by automatic annotation (unreviewed entries).

Sub-pathway: L-threonine from L-aspartate
Step 1 of 5: aspartate kinase (EC 2.7.2.4). Genes: Thal_0354 (D3SPA2)
  L-aspartate + ATP = 4-phospho-L-aspartate + ADP [RHEA:23776]
Step 2 of 5: aspartate-semialdehyde dehydrogenase (EC 1.2.1.11). Genes: asd (Thal_1516, D3SN15)
  L-aspartate 4-semialdehyde + phosphate + NADP(+) = 4-phospho-L-aspartate + NADPH + H(+) [RHEA:24284]
Step 3 of 5: homoserine dehydrogenase (EC 1.1.1.3). Genes: Thal_0606 (D3SQ03)
  L-homoserine + NADP(+) = L-aspartate 4-semialdehyde + NADPH + H(+) [RHEA:15761]
Step 4 of 5: homoserine kinase (EC 2.7.1.39). Genes: thrB (Thal_0891, D3SL93)
  L-homoserine + ATP = O-phospho-L-homoserine + ADP + H(+) [RHEA:13985]
Step 5 of 5: threonine synthase (EC 4.2.3.1). Genes: Thal_0547 (D3SPU4), Thal_0556 (D3SPV3)
  O-phospho-L-homoserine + H2O = L-threonine + phosphate [RHEA:10840]

Pathway: L-threonine biosynthesis (amino-acid biosynthesis) in Thermocrinis albus DSM 14484.
